AGORA2 Megasphaera micronuciformis F0359: Cell wall biosynthesis
Organism: Megasphaera micronuciformis F0359
28 reactions and 16 genes.
Reactions are grouped by the subsystem they have in other AGORA2 strains.

1. glucosamine-1-phosphate N-acetyltransferase, EC 2.3.1.157
   Acetyl-CoA + D-Glucosamine 1-phosphate -> N-Acetyl-D-glucosamine 1-phosphate + CoA + H+  (cytoplasm)
   Genes: HMPREF9429_RS02400 and HMPREF9429_RS02400

2. Hexadecanoyl(palmitoyl)-glycerol-3-phosphate O-acyltransferase
   Glycerol 3-phosphate + fa6coa,Iso-C16:0 CoA Isohexadecanoyl-CoA <-> 1-hexadecanoyl-sn-glycerol 3-phosphate + CoA  (cytoplasm)
   Genes: HMPREF9429_RS07775 and HMPREF9429_RS00975

3. phosphoglucosamine mutase, EC 5.4.2.10
   D-Glucosamine 1-phosphate <-> D-Glucosamine 6-phosphate  (cytoplasm)
   Genes: HMPREF9429_RS04455

4. Stearoyl-glycerol-3-phosphate O-acyltransferase
   Glycerol 3-phosphate + Stearoyl-CoA (n-C18:0CoA) -> 1-octadecanoyl-sn-glycerol 3-phosphate + CoA  (cytoplasm)
   Genes: HMPREF9429_RS00975 and HMPREF9429_RS07775

5. Tetradecanoyl-CoA(myristoyl)-glycerol-3-phosphate O-acyltransferase
   Glycerol 3-phosphate + Tetradecanoyl-CoA (n-C14:0CoA) <-> 1-tetradecanoyl-sn-glycerol 3-phosphate + CoA  (cytoplasm)
   Genes: HMPREF9429_RS07775 and HMPREF9429_RS00975

6. DTDP-4-Dehydrorhamnose 3, 5-Epimerase, EC 5.1.3.13
   dTDP-4-dehydro-6-deoxy-alpha-D-glucose(2-) -> dTDP-4-dehydro-6-deoxy-L-mannose(2-)  (cytoplasm)
   Genes: HMPREF9429_RS04635

7. myristoyl-lipoteichoic acid synthesis (n=24), linked, N-acetylglucosamine substituted, EC 2.7.8.-
   Myristoyllipoteichoic acid (n=24), linked, unsubstituted + 24 UDP-N-acetyl-alpha-D-glucosamine(2-) <-> 24 H+ + Myristoyllipoteichoic acid (n=24), linked, N-acetyl-D-glucosamine + 24 UDP  (cytoplasm)
   Genes: HMPREF9429_RS07210

8. palmitoyl-lipoteichoic acid synthesis (n=24), linked, N-acetylglucosamine substituted, EC 2.7.8.-
   Palmitoyllipoteichoic acid (n=24), linked, unsubstituted + 24 UDP-N-acetyl-alpha-D-glucosamine(2-) <-> 24 H+ + Palmitoyllipoteichoic acid (n=24), linked, N-acetyl-D-glucosamine + 24 UDP  (cytoplasm)
   Genes: HMPREF9429_RS07210

9. stearoyl-lipoteichoic acid synthesis (n=24), linked, N-acetylglucosamine substituted, EC 2.7.8.-
   Stearoyllipoteichoic acid (n=24), linked, unsubstituted + 24 UDP-N-acetyl-alpha-D-glucosamine(2-) <-> 24 H+ + Stearoyllipoteichoic acid (n=24), linked, N-acetyl-D-glucosamine + 24 UDP  (cytoplasm)
   Genes: HMPREF9429_RS07210

10. anteisopentadecanoyl-lipoteichoic acid synthesis (n=24), linked, N-acetylglucosamine substituted, EC 2.7.8.-
   Anteisopentadecanoyllipoteichoic acid (n=24), linked, unsubstituted + 24 UDP-N-acetyl-alpha-D-glucosamine(2-) <-> Anteisopentadecanoyllipoteichoic acid (n=24), linked, N-acetyl-D-glucosamine + 24 H+ + 24 UDP  (cytoplasm)
   Genes: HMPREF9429_RS07210

11. anteisoheptadecanoyl-lipoteichoic acid synthesis (n=24), linked, N-acetylglucosamine substituted, EC 2.7.8.-
   Anteisoheptadecanoyllipoteichoic acid (n=24), linked, unsubstituted + 24 UDP-N-acetyl-alpha-D-glucosamine(2-) <-> Anteisoheptadecanoyllipoteichoic acid (n=24), linked, N-acetyl-D-glucosamine + 24 H+ + 24 UDP  (cytoplasm)
   Genes: HMPREF9429_RS07210

12. isotetradecanoyl-lipoteichoic acid synthesis (n=24), linked, N-acetylglucosamine substituted, EC 2.7.8.-
   Isotetradecanoyllipoteichoic acid (n=24), linked, unsubstituted + 24 UDP-N-acetyl-alpha-D-glucosamine(2-) <-> 24 H+ + Isotetradecanoyllipoteichoic acid (n=24), linked, N-acetyl-D-glucosamine + 24 UDP  (cytoplasm)
   Genes: HMPREF9429_RS07210

13. isopentadecanoyl-lipoteichoic acid synthesis (n=24), linked, N-acetylglucosamine substituted, EC 2.7.8.-
   Isopentadecanoyllipoteichoic acid (n=24), linked, unsubstituted + 24 UDP-N-acetyl-alpha-D-glucosamine(2-) <-> 24 H+ + Isopentadecanoyllipoteichoic acid (n=24), linked, N-acetyl-D-glucosamine + 24 UDP  (cytoplasm)
   Genes: HMPREF9429_RS07210

14. isohexadecanoyl-lipoteichoic acid synthesis (n=24), linked, N-acetylglucosamine substituted, EC 2.7.8.-
   Isohexadecanoyllipoteichoic acid (n=24), linked, unsubstituted + 24 UDP-N-acetyl-alpha-D-glucosamine(2-) <-> 24 H+ + Isohexadecanoyllipoteichoic acid (n=24), linked, N-acetyl-D-glucosamine + 24 UDP  (cytoplasm)
   Genes: HMPREF9429_RS07210

15. isoheptadecanoyl-lipoteichoic acid synthesis (n=24), linked, N-acetylglucosamine substituted, EC 2.7.8.-
   Isoheptadecanoyllipoteichoic acid (n=24), linked, unsubstituted + 24 UDP-N-acetyl-alpha-D-glucosamine(2-) <-> 24 H+ + Isoheptadecanoyllipoteichoic acid (n=24), linked, N-acetyl-D-glucosamine + 24 UDP  (cytoplasm)
   Genes: HMPREF9429_RS07210

16. UDP-N-acetylenolpyruvoylglucosamine reductase, EC 1.1.1.158
   H+ + NADPH + UDP-N-acetyl-3-O-(1-carboxyvinyl)-D-glucosamine -> NADP+ + UDP-N-acetylmuramate  (cytoplasm)
   Genes: HMPREF9429_RS03120

17. UDP-N-acetylmuramoyl-L-alanine synthetase, EC 6.3.2.8
   L-alanine + ATP + UDP-N-acetylmuramate -> ADP + H+ + phosphate + UDP-N-acetylmuramoyl-L-alanine  (cytoplasm)
   Genes: HMPREF9429_RS07915

18. UDP-N-acetylmuramoyl-L-alanyl-D-glutamate synthetase, EC 6.3.2.9
   ATP + D-Glutamate + UDP-N-acetylmuramoyl-L-alanine -> ADP + H+ + phosphate + UDP-N-acetylmuramoyl-L-alanyl-D-glutamate  (cytoplasm)
   Genes: HMPREF9429_RS07925

19. UDP-N-acetylmuramoyl-L-alanyl-D-glutamyl-meso-2,6-diaminopimelate synthetase, EC 6.3.2.13
   meso-2,6-Diaminoheptanedioate + ATP + UDP-N-acetylmuramoyl-L-alanyl-D-glutamate -> ADP + H+ + phosphate + UDP-N-acetylmuramoyl-L-alanyl-D-gamma-glutamyl-meso-2,6-diaminopimelate  (cytoplasm)
   Genes: HMPREF9429_RS07940

20. UDP-N-acetylmuramoyl-L-alanyl-D-glutamyl-meso-2,6-diaminopimeloyl-D-alanyl-D-alanine synthetase, EC 6.3.2.15
   D-Alanyl-D-alanine + ATP + UDP-N-acetylmuramoyl-L-alanyl-D-gamma-glutamyl-meso-2,6-diaminopimelate -> ADP + H+ + phosphate + UDP-N-acetylmuramoyl-L-alanyl-D-glutamyl-meso-2,6-diaminopimeloyl-D-alanyl-D-alanine  (cytoplasm)

21. phospho-N-acetylmuramoyl-pentapeptide-transferase (meso-2,6-diaminopimelate), EC 2.7.8.13
   Undecaprenyl phosphate + UDP-N-acetylmuramoyl-L-alanyl-D-glutamyl-meso-2,6-diaminopimeloyl-D-alanyl-D-alanine -> Undecaprenyl-diphospho-N-acetylmuramoyl-L-alanyl-D-glutamyl-meso-2,6-diaminopimeloyl-D-alanyl-D-alanine + UMP  (cytoplasm)
   Genes: HMPREF9429_RS07930

22. UDP-N-acetylglucosamine-N-acetylmuramyl-(pentapeptide)pyrophosphoryl-undecaprenol N-acetylglucosamine transferase, EC 2.4.1.227
   UDP-N-acetyl-alpha-D-glucosamine(2-) + Undecaprenyl-diphospho-N-acetylmuramoyl-L-alanyl-D-glutamyl-meso-2,6-diaminopimeloyl-D-alanyl-D-alanine -> H+ + Undecaprenyl-diphospho-N-acetylmuramoyl-(N-acetylglucosamine)-L-ala-D-glu-meso-2,6-diaminopimeloyl-D-ala-D-ala + UDP  (cytoplasm)
   Genes: HMPREF9429_RS07920

23. Peptidoglycan subunit synthesis
   Peptidoglycan polymer (n-1 subunits) + H+ + Undecaprenyl-diphospho-N-acetylmuramoyl-(N-acetylglucosamine)-L-ala-D-glu-meso-2,6-diaminopimeloyl-D-ala-D-ala -> Peptidoglycan polymer (n subunits) + CO2 + Undecaprenyl diphosphate  (cytoplasm)
   Genes: HMPREF9429_RS03215 or HMPREF9429_RS02045

24. undecaprenyl-diphosphatase, EC 3.6.1.27
   H2O + Undecaprenyl diphosphate -> H+ + phosphate + Undecaprenyl phosphate  (cytoplasm)
   Genes: HMPREF9429_RS04400

25. UDP-N-acetylglucosamine:undecaprenylphosphate N-acetylglucosamine -1-phosphate transferase, EC 2.7.8.33
   UDP-N-acetyl-alpha-D-glucosamine(2-) + Undecaprenyl phosphate -> UMP + Undecaprenyl diphospho N-acetyl-glucosamine  (cytoplasm)
   Genes: HMPREF9429_RS07210

26. phospho-N-acetylmuramoyl-pentapeptide-transferase (gamma-glutamate), EC 2.7.8.13
   UDP-N-acetylmuramoyl-L-alanyl-gamma-D-glutamyl-L-lysyl-D-alanyl-D-alanine + Undecaprenyl phosphate -> Undecaprenyl-diphospho-N-acetylmuramoyl-L-alanyl-gamma-D-glutamyl-L-lysyl-D-alanyl-D-alanine + UMP  (cytoplasm)
   Genes: HMPREF9429_RS07930

27. UDP-N-acetylglucosamine-N-acetylmuramyl-(pentapeptide)pyrophosphoryl-undecaprenol N-acetylglucosamine transferase, EC 2.4.1.227
   Undecaprenyl-diphospho-N-acetylmuramoyl-L-alanyl-gamma-D-glutamyl-L-lysyl-D-alanyl-D-alanine + UDP-N-acetyl-alpha-D-glucosamine(2-) -> H+ + Undecaprenyl-diphospho-N-acetylmuramoyl-(N-acetylglucosamine)-L-alanyl-gamma-D-glutamyl-L-lysyl-D-alanyl-D-alanine + UDP  (cytoplasm)
   Genes: HMPREF9429_RS07920

28. Undecaprenyl diphosphate synthase, EC 2.5.1.31
   Farnesyl diphosphate + 8 Isopentenyl diphosphate -> 8 Diphosphate + Undecaprenyl diphosphate  (cytoplasm)
   Genes: HMPREF9429_RS06405